Organism: Rattus norvegicus (translated from human by orthology)
Modification: phosphorylation
Evidence: text mining, prediction, high-throughput screens or automatic expansion of pathway diagrams; not curated as such by hand; the effect may be indirect

Proteins and sites reported downstream:
Rela: Ser535 [REACH]

Upstream protein: Aqp1
Protein name: Aquaporin-1